Organism: Enterocloster lavalensis. Proteins placed by automatic annotation (unreviewed entries).

Sub-pathway: phenylpyruvate from prephenate
Step 1 of 1: prephenate dehydratase (EC 4.2.1.51); chorismate mutase (EC 5.4.99.5). Genes: SAMN05216313_1335 (A0A1I0JN24)
  prephenate + H(+) = 3-phenylpyruvate + CO2 + H2O [RHEA:21648]
  chorismate = prephenate [RHEA:13897]

Pathway: L-phenylalanine biosynthesis (amino-acid biosynthesis) in Enterocloster lavalensis.
